A KEGG organism pathway
Organism: Aspergillus chevalieri (Eukaryotes > Fungi > Ascomycetes > Eurotiomycetes)
Genes are placed on KEGG's reference pathway by orthology. The organism may not use every step.
Only part of this genome's gene assignments is listed here.

## Reaction sequence 1
1) 1-Phosphatidyl-D-myo-inositol => (GlcNAc)1 (Ino-P)1. UDP-N-acetyl-D-glucosamine + 1-Phosphatidyl-D-myo-inositol <=> UDP + G00143 (R05916, EC 2.4.1.198). Catalysed by phosphatidylinositol N-acetylglucosaminyltransferase subunit A: GPI3 (ACHE_30064A); phosphatidylinositol N-acetylglucosaminyltransferase subunit H: ACHE_20179A; phosphatidylinositol N-acetylglucosaminyltransferase subunit C: ACHE_70358S; phosphatidylinositol N-acetylglucosaminyltransferase subunit Q: GPI1 (ACHE_20936A).
2) (GlcNAc)1 (Ino-P)1 => (GlcN)1 (Ino-P)1. G00143 + H2O <=> G00144 + Acetate (R05917, EC 3.5.1.89). Catalysed by N-acetylglucosaminylphosphatidylinositol deacetylase: GPI12 (ACHE_41283S).
3) (GlcN)1 (Ino-P)1 => (GlcN)1 (Ino(acyl)-P)1. G00144 + Palmitoyl-CoA <=> G00145 + CoA (R05918, EC 2.3.-.-). Catalysed by glucosaminylphosphatidylinositol acyltransferase: GWT1 (ACHE_30602A).
4) (GlcN)1 (Ino(acyl)-P)1 => (GlcN)1 (Ino(acyl)-P)1 (Man)1. Dolichyl phosphate D-mannose + G00145 <=> Dolichyl phosphate + G00146 (R05919, EC 2.4.1.-). Catalysed by GPI mannosyltransferase 1 subunit M: GPI14 (ACHE_70649S).
5) (GlcN)1 (Ino(acyl)-P)1 (Man)1 <=> (GlcN)1 (Ino(acyl)-P)1 (Man)2. G00146 + Dolichyl phosphate D-mannose <=> G13128 + Dolichyl phosphate (R12350, EC 2.4.1.-). Catalysed by GPI mannosyltransferase 2: GPI18 (ACHE_10186A).
6) (GlcN)1 (Ino(acyl)-P)1 (Man)2 <=> (GlcN)1 (Ino(acyl)-P)1 (Man)2 (EtN)1 (P)1. G13128 + Phosphatidylethanolamine <=> G00148 + 1,2-Diacyl-sn-glycerol (R12351, EC 2.7.-.-). Catalysed by GPI ethanolamine phosphate transferase 1: MCD4_1 (ACHE_10170A), MCD4_6 (ACHE_31127S).
7) (GlcN)1 (Ino(acyl)-P)1 (Man)2 (EtN)1 (P)1 => (GlcN)1 (Ino(acyl)-P)1 (Man)3 (EtN)1 (P)1. Dolichyl phosphate D-mannose + G00148 <=> Dolichyl phosphate + G00149 (R05922, EC 2.4.1.-). Catalysed by GPI mannosyltransferase 3: GPI10 (ACHE_10640A).
8) (GlcN)1 (Ino(acyl)-P)1 (Man)3 (EtN)1 (P)1 => (GlcN)1 (Ino(acyl)-P)1 (Man)3 (EtN)2 (P)2. Phosphatidylethanolamine + G00149 <=> 1,2-Diacyl-sn-glycerol + G13044 (R08107, EC 2.7.-.-). Catalysed by GPI ethanolamine phosphate transferase 2/3 subunit F: GPI11 (ACHE_40036A); GPI ethanolamine phosphate transferase 3 subunit O: GPI13 (ACHE_50161A).
9) (GlcN)1 (Ino(acyl)-P)1 (Man)3 (EtN)2 (P)2 => (GlcN)1 (Ino(acyl)-P)1 (Man)3 (EtN)3 (P)3. Phosphatidylethanolamine + G13044 <=> 1,2-Diacyl-sn-glycerol + G13152 (R12702, EC 2.7.-.-). Catalysed by GPI ethanolamine phosphate transferase 2/3 subunit F: GPI11; ethanolamine phosphate transferase 2 subunit G: LAS21 (ACHE_50268S).

## Further reactions
  C22970 => C22971. C22970 + H2O <=> C22971 + Hexadecanoic acid (R13398, EC 3.-.-.-). Catalysed by GPI inositol-deacylase: BST1 (ACHE_60960A).
  Dolichyl phosphate D-mannose + (GlcN)1 (Ino(acyl)-P)1 (Man)3 (EtN)1 (P)1 => (GlcN)1 (Ino(acyl)-P)1 (Man)4 (EtN)1 (P)1. Dolichyl phosphate D-mannose + G00149 <=> Dolichyl phosphate + G00140 (R07129, EC 2.4.1.-). Catalysed by GPI mannosyltransferase 4: SMP3 (ACHE_20473A).
  (GlcN)1 (Ino(acyl)-P)1 (Man)4 (EtN)1 (P)1 + Phosphatidylethanolamine => (GlcN)1 (Ino(acyl)-P)1 (Man)4 (EtN)2 (P)2. Phosphatidylethanolamine + G00140 <=> 1,2-Diacyl-sn-glycerol + G00141 (R05923, EC 2.7.-.-). Catalysed by GPI ethanolamine phosphate transferase 2/3 subunit F: GPI11; GPI ethanolamine phosphate transferase 3 subunit O: GPI13.
  (GlcN)1 (Ino(acyl)-P)1 (Man)4 (EtN)2 (P)2 + Phosphatidylethanolamine => (GlcN)1 (Ino(acyl)-P)1 (Man)4 (EtN)3 (P)3. Phosphatidylethanolamine + G00141 <=> 1,2-Diacyl-sn-glycerol + G00151 (R05924, EC 2.7.-.-). Catalysed by GPI ethanolamine phosphate transferase 2/3 subunit F: GPI11; ethanolamine phosphate transferase 2 subunit G: LAS21.
  C22972 => Hexadecanoic acid + C22966. C22972 + H2O <=> C22966 + Hexadecanoic acid (R12687, EC 3.-.-.-). Catalysed by GPI inositol-deacylase: BST1.
  Cerotoyl-CoA + C22967 => C22968. C22967 + Cerotoyl-CoA <=> C22968 + CoA (R13397). Catalysed by membrane-bound O-acyltransferase GUP1_2: GUP1 (ACHE_80388A).

## Other genes on the map
  GAA1 (ACHE_10509S): GPI-anchor transamidase subunit GAA1 [K05289]
  GPI8 (ACHE_30702S): GPI-anchor transamidase subunit K [K05290]
  GPI17 (ACHE_11346S): GPI-anchor transamidase subunit S [K05291]
  GPI16 (ACHE_80695S): GPI-anchor transamidase subunit T [K05292]

The pathway described above: Glycosylphosphatidylinositol (GPI)-anchor biosynthesis - Aspergillus chevalieri
KEGG pathway ache00563
Class: Metabolism > Glycan biosynthesis and metabolism

Cell surface proteins can be attached to the cell membrane via the glycolipid structure called glycosylphosphatidylinositol (GPI) anchor. Hundreds of GPI-anchored proteins have been identified in many eukaryotes ranging from protozoa and fungi to mammals. All protein-linked GPI anchors share a common core structure, characterized by the substructure Man (a1-4) GlcN (a1-6) myo-inositol-1P-lipid. Biosynthesis of GPI anchors proceeds in three stages: (i) preassembly of a GPI precursor in the ER membrane, (ii) attachment of the GPI to the C-terminus of a newly synthesized protein in the lumen of the ER, and (iii) lipid remodeling and/or carbohydrate side-chain modifications in the ER and the Golgi. Defects of GPI anchor biosynthesis gene result in a genetic disorder, paroxysmal nocturnal hemoglobinuria.
